Pathway: Nitrotoluene degradation - Limnospira platensis
KEGG pathway arp00633
Organism: Limnospira platensis (Prokaryotes > Bacteria > Cyanobacteriota > Limnospira)
The steps and any description are KEGG's general ones. This genome's genes are matched to them by orthology.
Class: Metabolism > Xenobiotics biodegradation and metabolism

Reactions
- Trinitrotoluene => 4-Hydroxylamino-2,6-dinitrotoluene. Trinitrotoluene + 2 NADPH + 2 H+ <=> 4-Hydroxylamino-2,6-dinitrotoluene + 2 NADP+ + H2O (R08014, EC 1.-.-.-). Catalysed by N-ethylmaleimide reductase: NIES39_L01370.
- Trinitrotoluene => 4-Hydroxylamino-2,6-dinitrotoluene. Trinitrotoluene + 2 NADH + 2 H+ <=> 4-Hydroxylamino-2,6-dinitrotoluene + 2 NAD+ + H2O (R08017, EC 1.-.-.-). Catalysed by N-ethylmaleimide reductase: NIES39_L01370.
- Trinitrotoluene => 2-Hydroxylamino-4,6-dinitrotoluene. Trinitrotoluene + 2 NADH + 2 H+ <=> 2-Hydroxylamino-4,6-dinitrotoluene + 2 NAD+ + H2O (R08042, EC 1.-.-.-). Catalysed by N-ethylmaleimide reductase: NIES39_L01370.

Compounds on the reference map, across all species
4-Cresol; (S)-Methylmalonate semialdehyde; 2,4-Dinitrotoluene; 2,4-Diaminotoluene; Trinitrotoluene; 4-Hydroxylamino-2,6-dinitrotoluene; 2-Hydroxylamino-4,6-dinitrotoluene; 4-Amino-2,6-dinitrotoluene; 2-Amino-4,6-dinitrotoluene; 2,4-Diamino-6-nitrotoluene; 2,6-Diamino-4-nitrotoluene; 2-Amino-4-nitrotoluene; 2,4-Diamino-6-hydroxylaminotoluene; 2,4,6-Triaminotoluene; 2,4,6-Trihydroxytoluene; 2,4-Dihydroxylamino-6-nitrotoluene; 4-Amino-2-hydroxylamino-6-nitrotoluene; 4,4',6,6'-Tetranitro-2,2'-azoxytoluene; 2,4',6,6'-Tetranitro-2',4-azoxytoluene; 2,2',6,6'-Tetranitro-4,4'-azoxytoluene; 2-Amino-5-hydroxyl-4-hydroxylamino-6-nitrotoluene; 4-Acetamido-2-amino-6-nitrotoluene; 4-Methyl-5-nitrocatechol; 2-Hydroxy-5-methylquinone; 2,4,5-Trihydroxytoluene; cis,cis-2,4-Dihydroxy-5-methyl-6-oxo-2,4-hexadienoate; 4-Amino-2-nitrotoluene

Related pathways
- Valine, leucine and isoleucine degradation; Toluene degradation
